# Photosynthesis > photophosphorylation > photosystem II > assembly > chaperone-like assembly factor (SCO2/CYO1)

Organism: Trifolium pratense
Source: MapMan bin assignment (PLAZA 5.0)

Genes assigned to this bin (1):
- TPR.G28492

Identifier: 1.1.1.3.16
Parent bin: Photosynthesis > photophosphorylation > photosystem II > assembly
